UDP-alpha-D-glucuronate biosynthesis in Methylobacterium radiodurans

Class: Nucleotide-sugar biosynthesis. Proteins placed by automatic annotation (unreviewed entries).

Sub-pathway: UDP-alpha-D-glucuronate from UDP-alpha-D-glucose
Step 1 of 1: UDP-glucose 6-dehydrogenase (EC 1.1.1.22). Genes: DK427_06650 (A0A2U8VPP0), DK427_24020 (A0A2U8VX97), DK427_25690 (A0A2U8W1B9)
  UDP-alpha-D-glucose + 2 NAD(+) + H2O = UDP-alpha-D-glucuronate + 2 NADH + 3 H(+) [RHEA:23596]
